# Quorum sensing - Intestinibacillus sp. NTUH-41-i26
KEGG pathway int02024
Organism: Intestinibacillus sp. NTUH-41-i26 (Prokaryotes > Bacteria > Clostridia > Intestinibacillus)
Genes are placed on KEGG's reference pathway by orthology. The organism may not use every step.
Class: Cellular Processes > Cellular community - prokaryotes

Quorum sensing (QS) is a regulatory system that allows bacteria to share information about cell density and adjust gene expression accordingly. All QS bacteria produce and release chemical signal molecules called autoinducers (AIs) that increase in concentration as a function of cell density. The most commonly studied AIs belong to one of the following three categories: acylated homoserine lactones, also referred to as AI-1, used by Gram-negative bacteria; peptide signals, used by Gram-positive bacteria; and AI-2, used by both Gram-negative and Gram-positive bacteria. QS can be divided into at least 4 steps: production of AIs by the bacterial cell; release of AIs, either actively or passively, into the surrounding environment; recognition of AIs by specific receptors; and leading to changes in gene regulation once they exceed a threshold concentration. The processes controlled by QS include virulence, competence, conjugation, antibiotic production, motility, sporulation, and biofilm formation.

Interactions and regulation (reference wiring, genes placed by orthology):
RX717_10405 [luxS] is linked to R-THMF (relation type not given).

Genes:
RX717_10405: S-ribosylhomocysteine lyase [K07173; EC 4.4.1.21]
hfq (RX717_07865): RNA chaperone Hfq [K03666]
RX717_04380: chorismate-binding protein [K01657; EC 4.1.3.27]
RX717_04385: aminodeoxychorismate/anthranilate synthase component II [K01658; EC 4.1.3.27]
RX717_02010: response regulator transcription factor [K07667]
RX717_09155: response regulator transcription factor [K07667]
RX717_00050: ABC transporter substrate-binding protein [K01999]
RX717_00880: ABC transporter substrate-binding protein [K01999]
RX717_03255: ABC transporter substrate-binding protein [K01999]
RX717_06100: ABC transporter substrate-binding protein [K01999]
RX717_12105: ABC transporter substrate-binding protein [K01999]
RX717_00055: branched-chain amino acid ABC transporter permease [K01997]
RX717_00875: branched-chain amino acid ABC transporter permease [K01997]
RX717_03260: branched-chain amino acid ABC transporter permease [K01997]
RX717_12100: branched-chain amino acid ABC transporter permease [K01997]
RX717_00060: branched-chain amino acid ABC transporter permease [K01998]
RX717_00870: branched-chain amino acid ABC transporter permease [K01998]
RX717_03265: branched-chain amino acid ABC transporter permease [K01998]
RX717_12095: branched-chain amino acid ABC transporter permease [K01998]
RX717_00065: ABC transporter ATP-binding protein [K01995]
RX717_00865: ABC transporter ATP-binding protein [K01995]
RX717_03270: ABC transporter ATP-binding protein [K01995]
RX717_12090: ABC transporter ATP-binding protein [K01995]
RX717_00070: ABC transporter ATP-binding protein [K01996]
RX717_00860: ABC transporter ATP-binding protein [K01996]
RX717_03275: ABC transporter ATP-binding protein [K01996]
RX717_12085: ABC transporter ATP-binding protein [K01996]
RX717_00180: MBL fold metallo-hydrolase [K13075; EC 3.1.1.81]
ribD (RX717_04730): bifunctional diaminohydroxyphosphoribosylaminopyrimidine deaminase/5-amino-6-(5-phosphoribosylamino)uracil reductase RibD [K11752; EC 3.5.4.26, 1.1.1.193]
RX717_15195: ABC transporter substrate-binding protein [K02035]
RX717_15755: YidC/Oxa1 family membrane protein insertase [K03217]
secE (RX717_15260): preprotein translocase subunit SecE [K03073]
secG (RX717_13870): preprotein translocase subunit SecG [K03075]
secY (RX717_13450): preprotein translocase subunit SecY [K03076]
yajC (RX717_02875): preprotein translocase subunit YajC [K03210]
secA (RX717_15245): preprotein translocase subunit SecA [K03070; EC 7.4.2.8]
ftsY (RX717_05870): signal recognition particle-docking protein FtsY [K03110]
ffh (RX717_14655): signal recognition particle protein [K03106; EC 3.6.5.4]
RX717_04770: sporulation initiation factor Spo0A C-terminal domain-containing protein [K07699]
spo0A (RX717_09515): sporulation transcription factor Spo0A [K07699]
